Galactose metabolism in Mycobacterium heckeshornense
Subsystem of 110505.10 (emmamglass/ProbioticsAndWomensHealth), a genome-scale metabolic model of Mycobacterium heckeshornense. It holds 9 reactions and 17 genes.
The model file names no subsystems; reactions are grouped by the subsystem or pathway that their identifiers have in BiGG, VMH, KEGG or MetaCyc, so a group may be only a fragment of its pathway.
Identifiers like kfl:Kfla_2495 are KEGG genes, often of other species, which seem to stand in for this genome's matching genes.

reaction | equation | compartment | EC | gene rule | PMID
4-epimerase | UDP-glucose ⇌ UDP-galactose | cytosol | 5.1.3.2 | kfl:Kfla_2495 or adg:Adeg_1969 or eah:FA04_15675 or mtu:Rv0806c or dwd:DSCW_66420 or mnv:MNVI_32050 or cse:Cseg_2451 or mxe:MYXE_42180 or mxe:MYXE_04370 | -
UDP-D-galactopyranose furanomutase | UDP-galactose ⇌ UDP-D-galacto-1,4-furanose | cytosol | 5.4.99.9 | mxe:MYXE_02370 | -
UDPglucose:alpha-D-galactose-1-phosphate uridylyltransferase | D-Galactose 1-phosphate + UDP-glucose ⇌ UDP-galactose + Glucose-1-phosphate | cytosol | 2.7.7.12 | mce:MCAN_06201 or mxe:MYXE_41300 | -
ATP:D-tagatose-6-phosphate 1-phosphotransferase | D-Tagatose 6-phosphate + ATP ⇌ D-Tagatose 1,6-biphosphate + ADP + H+ | cytosol | 2.7.1.11, 2.7.1.144, 2.7.1.56 | mxe:MYXE_34240 or mhad:B586_16680 | -
CTP:D-Tagatose 6-phosphate 1-phosphotransferase | CTP + D-Tagatose 6-phosphate ⇌ H+ + CDP + D-Tagatose 1,6-biphosphate | cytosol | 2.7.1.11 | mhad:B586_16680 | -
ITP:D-Tagatose 6-phosphate 1-phosphotransferase | ITP + D-Tagatose 6-phosphate ⇌ IDP + H+ + D-Tagatose 1,6-biphosphate | cytosol | 2.7.1.11 | mhad:B586_16680 | -
UTP:D-Tagatose 6-phosphate 1-phosphotransferase | UTP + D-Tagatose 6-phosphate ⇌ UDP + H+ + D-Tagatose 1,6-biphosphate | cytosol | 2.7.1.11 | mhad:B586_16680 | -
Sucrose Alpha-Glucohydrolase | Sucrose + H2O ⇌ D-Fructose + ALPHA-D-GLUCOSE | cytosol | 3.2.1.10, 3.2.1.20, 3.2.1.26 | dco:SAMEA4475696_1400 or mxe:MYXE_17940 | -
ATP:D-galactose 1-phosphotransferase | Galactose + ATP ⇌ ADP + H+ + D-Galactose 1-phosphate | cytosol | 2.7.1.6 | mfj:MFLOJ_26500 | -

Genes: kfl:Kfla_2495, adg:Adeg_1969, eah:FA04_15675, mtu:Rv0806c, dwd:DSCW_66420, mnv:MNVI_32050, cse:Cseg_2451, mxe:MYXE_42180, mxe:MYXE_04370, mxe:MYXE_34240, mhad:B586_16680, dco:SAMEA4475696_1400, mxe:MYXE_17940, mxe:MYXE_02370, mce:MCAN_06201, mxe:MYXE_41300, mfj:MFLOJ_26500